# RNA polymerase - Hafnia alvei
KEGG pathway hav03020
Organism: Hafnia alvei (Prokaryotes > Bacteria > Enterobacteria > Hafnia)
Genes are placed on KEGG's reference pathway by orthology. The organism may not use every step.
Only part of this genome's gene assignments is listed here.
Class: Genetic Information Processing > Transcription

Genes
  rpoB (AT03_02245): DNA-directed RNA polymerase subunit beta [K03043; EC 2.7.7.6]
  rpoZ (AT03_00920): DNA-directed RNA polymerase subunit omega [K03060; EC 2.7.7.6]
